Tyrosine metabolism in Herbaspirillum huttiense NFYY 53159
Subsystem of AGORA2 Herbaspirillum huttiense NFYY 53159, a genome-scale metabolic model of Herbaspirillum huttiense NFYY 53159, version 2.01. It holds 6 reactions and 23 genes.
Reactions are grouped by the subsystem they have in other AGORA2 strains.

1. 2-oxo-hept-3-ene-1,7-dioate hydratase (OHEDH), EC 4.2.1.-
   2-Oxohept-3-ene-1,7-dioate + H2O → 2,4-Dihydroxyhept-2-enedioate  (cytoplasm)
   Genes: Herbaspirillum_huttiense_NFYY_53159__.RAST.CDS.494

2. prephenate dehydrogenase (PPND), EC 1.3.1.12
   NAD+ + Prephenate → 3-(4-hydroxyphenyl)pyruvate + CO2 + NADH  (cytoplasm)
   Genes: Herbaspirillum_huttiense_NFYY_53159__.RAST.CDS.3896

3. 4-Hydroxyphenylpyruvate:Oxygen Oxidoreductase (34HPPOR), EC 1.13.11.27
   3-(4-hydroxyphenyl)pyruvate + O2 → CO2 + homogentisate  (cytoplasm)
   Genes: Herbaspirillum_huttiense_NFYY_53159__.RAST.CDS.3972 or Herbaspirillum_huttiense_NFYY_53159__.RAST.CDS.1774 or Herbaspirillum_huttiense_NFYY_53159__.RAST.CDS.3970 or Herbaspirillum_huttiense_NFYY_53159__.RAST.CDS.4767

4. Tyrosine Transaminase (TYRTA), EC 2.6.1.1, 2.6.1.5, 2.6.1.57, 2.6.1.9
   2-Oxoglutarate + L-tyrosine ⇌ 3-(4-hydroxyphenyl)pyruvate + L-glutamate  (cytoplasm)
   Genes: Herbaspirillum_huttiense_NFYY_53159__.RAST.CDS.1853 or Herbaspirillum_huttiense_NFYY_53159__.RAST.CDS.3030 or Herbaspirillum_huttiense_NFYY_53159__.RAST.CDS.2276 or Herbaspirillum_huttiense_NFYY_53159__.RAST.CDS.1065 or Herbaspirillum_huttiense_NFYY_53159__.RAST.CDS.922 or Herbaspirillum_huttiense_NFYY_53159__.RAST.CDS.3234 or Herbaspirillum_huttiense_NFYY_53159__.RAST.CDS.3782 or Herbaspirillum_huttiense_NFYY_53159__.RAST.CDS.1931 or Herbaspirillum_huttiense_NFYY_53159__.RAST.CDS.1796 or Herbaspirillum_huttiense_NFYY_53159__.RAST.CDS.3206 or Herbaspirillum_huttiense_NFYY_53159__.RAST.CDS.2677 or Herbaspirillum_huttiense_NFYY_53159__.RAST.CDS.1920 or Herbaspirillum_huttiense_NFYY_53159__.RAST.CDS.5048 or Herbaspirillum_huttiense_NFYY_53159__.RAST.CDS.4732 or ((Herbaspirillum_huttiense_NFYY_53159__.RAST.CDS.5109 or Herbaspirillum_huttiense_NFYY_53159__.RAST.CDS.4379) and unknown gene)

5. PrephenateNADP+ oxidoreductase(decarboxylating) (PPND2), EC 1.3.1.13
   NADP+ + Prephenate → 3-(4-hydroxyphenyl)pyruvate + CO2 + NADPH  (cytoplasm)
   Genes: Herbaspirillum_huttiense_NFYY_53159__.RAST.CDS.3896

6. Tyramine:Oxygen Oxidoreductase (Deaminating) (Flavin-Containing) (Cytosol) (TYROXDAc), EC 1.4.3.21, 1.4.3.4, 1.4.9.2, 1.4.99.4
   H2O + O2 + Tyramine → (4-hydroxyphenyl)acetaldehyde + Hydrogen peroxide + Ammonium  (cytoplasm)
   Genes: Herbaspirillum_huttiense_NFYY_53159__.RAST.CDS.3062